Organism: Tripterygium wilfordii
Source: MapMan bin assignment (PLAZA 5.0)

Kinase component (1):
TWI79G0733

Kinase co-activator component (1):
TWI60G0968

MapMan bin: DNA damage response > DNA damage sensing and signalling > DNA damage checkpoint activation > ATR-ATRIP DNA damage sensor complex
Identifier: 14.1.3.1
Parent bin: DNA damage response > DNA damage sensing and signalling > DNA damage checkpoint activation
Child terms with annotated genes: DNA damage response > DNA damage sensing and signalling > DNA damage checkpoint activation > ATR-ATRIP DNA damage sensor complex > kinase component ATR (1); DNA damage response > DNA damage sensing and signalling > DNA damage checkpoint activation > ATR-ATRIP DNA damage sensor complex > kinase co-activator component ATRIP (1)
